Biotin biosynthesis in Peribacillus saganii

Class: Cofactor biosynthesis. Proteins placed by automatic annotation (unreviewed entries).

Sub-pathway: biotin from 7,8-diaminononanoate
Step 2 of 2: biotin synthase (EC 2.8.1.6). Genes: bioB (D0469_18760, A0A372LDW5)
  (4R,5S)-dethiobiotin + (sulfur carrier)-SH + 2 reduced [2Fe-2S]-[ferredoxin] + 2 S-adenosyl-L-methionine = (sulfur carrier)-H + biotin + 2 5'-deoxyadenosine + 2 L-methionine + 2 oxidized [2Fe-2S]-[ferredoxin] [RHEA:22060]

Not placed at a step:
Member: 8-amino-7-oxononanoate synthase (EC 2.3.1.47). Genes: D0469_02315 (A0A372LTH9)
  6-carboxyhexanoyl-[ACP] + L-alanine + H(+) = (8S)-8-amino-7-oxononanoate + holo-[ACP] + CO2 [RHEA:42288]
